Clusters of the STRING functional association network
Organism: Pseudoalteromonas lipolytica

Glutathione metabolism, and Sulfur metabolism: KPM85407.1, KPM85408.1, KPM85410.1, KPM85429.1, pepN, KPM84733.1, KPM84809.1, KPM84810.1, KPM84811.1, KPM84812.1, KPM84813.1, KPM84819.1, KPM84820.1, KPM84821.1, KPM84934.1, gshA, KPM85058.1, KPM84459.1, KPM84460.1, KPM84122.1, cysI, cysH, KPM83679.1, pepA, gshB, KPM83969.1, KPM83799.1, KPM83801.1, KPM83804.1, KPM83856.1, KPM83287.1, KPM83288.1, KPM83294.1, KPM82924.1, KPM82988.1, KPM83164.1, KPM83015.1, pepA-2, KPM82673.1, htpX, KPM82388.1, KPM82389.1, rimK, KPM82391.1, KPM81829.1, KPM80811.1, KPM79668.1, tusA, KPM77273.1, cysQ, cysC, KPM77276.1, cysN, cysD, cysQ-2
Glutathione metabolism, and RimK, PreATP-grasp domain: KPM85429.1, pepN, KPM84733.1, KPM84934.1, gshA, KPM85058.1, KPM84460.1, KPM83679.1, pepA, gshB, KPM83799.1, KPM83801.1, KPM83804.1, KPM83856.1, KPM83287.1, KPM83288.1, KPM83294.1, KPM82924.1, KPM82988.1, KPM83015.1, pepA-2, KPM82673.1, KPM82388.1, KPM82389.1, rimK, KPM82391.1, KPM81829.1, KPM79668.1
Glutathione metabolism: KPM85429.1, pepN, KPM84733.1, KPM84934.1, gshA, KPM85058.1, KPM84460.1, KPM83679.1, pepA, gshB, KPM83799.1, KPM83801.1, KPM83804.1, KPM83856.1, KPM83294.1, KPM82924.1, KPM83015.1, pepA-2, KPM82673.1, KPM81829.1, KPM79668.1
Cytosol aminopeptidase family, catalytic domain, and Glutathione biosynthesis: KPM85429.1, pepN, KPM84934.1, gshA, KPM85058.1, KPM84460.1, KPM83679.1, pepA, gshB, pepA-2
Cytosol aminopeptidase family, catalytic domain: KPM85429.1, KPM84460.1, KPM83679.1, pepA, pepA-2
Glutathione peroxidase, and Glutathione S-transferase, N-terminal domain: KPM84733.1, KPM83799.1, KPM83801.1, KPM83856.1, KPM83294.1, KPM82924.1, KPM83015.1, KPM82673.1, KPM81829.1, KPM79668.1
Glutathione peroxidase, and Peroxiredoxin-5-like: KPM84733.1, KPM83799.1, KPM83856.1, KPM81829.1, KPM79668.1
RimK, PreATP-grasp domain, and CorA, cytoplasmic domain: KPM82988.1, KPM82388.1, KPM82389.1, rimK, KPM82391.1
Mixed, incl. Hydrogen sulfide metabolic process, and 3(2),5-bisphosphate nucleotidase CysQ: KPM85407.1, KPM85408.1, KPM85410.1, KPM84809.1, KPM84810.1, KPM84811.1, KPM84812.1, KPM84813.1, KPM84819.1, KPM84820.1, KPM84821.1, KPM84122.1, cysI, cysH, KPM83969.1, KPM83164.1, htpX, KPM80811.1, tusA, KPM77273.1, cysQ, cysC, KPM77276.1, cysN, cysD, cysQ-2
Mixed, incl. Hydrogen sulfide metabolic process, and 3(2),5-bisphosphate nucleotidase CysQ: KPM85407.1, KPM85408.1, KPM85410.1, KPM84813.1, KPM84122.1, cysI, cysH, KPM83969.1, KPM83164.1, htpX, KPM80811.1, tusA, KPM77273.1, cysQ, cysC, KPM77276.1, cysN, cysD, cysQ-2
Hydrogen sulfide metabolic process, and 3(2),5-bisphosphate nucleotidase CysQ: KPM84813.1, KPM84122.1, cysI, cysH, KPM83969.1, cysQ, cysC, KPM77276.1, cysN, cysD, cysQ-2
Sulfate adenylyltransferase complex (ATP), and 3(2),5-bisphosphate nucleotidase CysQ: cysQ, cysC, cysN, cysD, cysQ-2
Sulfite reductase activity, and Transsulfuration: KPM84813.1, KPM84122.1, cysI, cysH, KPM83969.1
Mixed, incl. Putative general bacterial porin, and ABC-2 family transporter protein: KPM84809.1, KPM84810.1, KPM84811.1, KPM84812.1, KPM84819.1, KPM84820.1, KPM84821.1
Mixed, incl. Glycerophospholipid metabolism, and Biosynthesis of unsaturated fatty acids: gpsA, tadA, plsY, KPM85427.1, KPM85465.1, KPM85466.1, KPM84683.1, pssA, KPM84918.1, KPM84919.1, KPM85008.1, KPM85092.1, KPM85093.1, KPM84417.1, KPM84439.1, KPM84546.1, plsB, KPM83658.1, KPM83711.1, KPM83712.1, KPM83729.1, KPM83906.1, KPM83907.1, rraA, KPM83945.1, KPM83202.1, tilS, KPM83220.1, KPM83335.1, KPM83336.1, KPM82937.1, KPM83094.1, KPM83095.1, KPM82749.1, KPM82846.1, KPM82849.1, KPM82873.1, KPM82850.1, KPM82707.1, KPM82709.1, KPM82423.1, KPM82424.1, KPM82425.1, KPM82426.1, psd, KPM81272.1, KPM81273.1, KPM81274.1, KPM81369.1, KPM81330.1, KPM81331.1, KPM81333.1, KPM81334.1, KPM81335.1, KPM81336.1, KPM80789.1, KPM79663.1
Mixed, incl. Phospholipid biosynthetic process, and Phosphate acyltransferases: gpsA, plsY, KPM84683.1, pssA, KPM85008.1, KPM84417.1, KPM84439.1, plsB, KPM83658.1, KPM83729.1, KPM83906.1, KPM83907.1, rraA, KPM83945.1, KPM83220.1, KPM83335.1, KPM83336.1, KPM82749.1, KPM82846.1, KPM82849.1, KPM82873.1, KPM82850.1, KPM82707.1, KPM82709.1, psd, KPM81272.1, KPM81273.1, KPM81274.1, KPM81369.1, KPM80789.1, KPM79663.1
Mixed, incl. Phospholipid metabolism, and Glycerolipid metabolism: gpsA, plsY, KPM84683.1, pssA, KPM84417.1, KPM84439.1, plsB, KPM83658.1, KPM83729.1, KPM83945.1, KPM83220.1, KPM83335.1, KPM83336.1, KPM82749.1, KPM82850.1, psd, KPM81272.1, KPM81273.1, KPM81274.1, KPM81369.1, KPM80789.1, KPM79663.1
Phospholipid metabolism, and Diacylglycerol/lipid kinase: gpsA, plsY, KPM84683.1, pssA, KPM84417.1, KPM84439.1, plsB, KPM83658.1, KPM83729.1, KPM83945.1, KPM83220.1, KPM82749.1, KPM82850.1, psd, KPM80789.1, KPM79663.1
Phospholipase D-like domain, and Phospholipid metabolism: pssA, KPM83658.1, KPM83220.1, KPM82749.1, psd, KPM80789.1
Mixed, incl. Diacylglycerol/lipid kinase, and Phosphatidic acid metabolic process: KPM84683.1, KPM84417.1, KPM84439.1, KPM83945.1, KPM82850.1, KPM79663.1
Mixed, incl. Phosphate acyltransferases, and Arginine decarboxylase: KPM83335.1, KPM83336.1, KPM81272.1, KPM81273.1, KPM81274.1, KPM81369.1
Mixed, incl. Nuclease inhibitor activity, and UDP-2,3-diacylglucosamine hydrolase LpxH-like: KPM85008.1, KPM83906.1, KPM83907.1, rraA, KPM82707.1, KPM82709.1
Mixed, incl. Biosynthesis of unsaturated fatty acids, and DNA-binding HTH domain, TetR-type: tadA, KPM85427.1, KPM85465.1, KPM85466.1, KPM84918.1, KPM84919.1, KPM85092.1, KPM85093.1, KPM84546.1, KPM83711.1, KPM83712.1, KPM83202.1, tilS, KPM82937.1, KPM83094.1, KPM83095.1, KPM82423.1, KPM82424.1, KPM82425.1, KPM82426.1, KPM81330.1, KPM81331.1, KPM81333.1, KPM81334.1, KPM81335.1, KPM81336.1
Mixed, incl. Biosynthesis of unsaturated fatty acids, and Cytoskeleton: KPM85427.1, KPM85092.1, KPM85093.1, KPM84546.1, KPM83711.1, KPM83712.1, KPM82937.1, KPM83094.1, KPM83095.1, KPM82423.1, KPM82424.1, KPM82425.1, KPM82426.1, KPM81330.1, KPM81331.1, KPM81333.1, KPM81334.1, KPM81335.1, KPM81336.1
Mixed, incl. Fatty acid desaturase, and Carbon-sulfur lyase activity: KPM85427.1, KPM85092.1, KPM85093.1, KPM84546.1, KPM83711.1, KPM83712.1, KPM82937.1, KPM83094.1, KPM83095.1, KPM81335.1, KPM81336.1
Biosynthesis of unsaturated fatty acids, and Regulation of lipid biosynthetic process: KPM85427.1, KPM84546.1, KPM83094.1, KPM83095.1, KPM81335.1, KPM81336.1
Mixed, incl. PP-loop family, and MafB19-like deaminase: tadA, KPM85465.1, KPM85466.1, KPM83202.1, tilS
Mixed, incl. Protein tyrosine phosphatase activity, and Virulence factor BrkB: KPM84139.1, KPM84140.1, KPM84141.1, KPM84142.1, dtd, KPM83042.1, KPM83043.1, KPM83044.1, KPM83045.1, KPM83046.1, KPM83047.1, KPM83048.1, KPM83049.1, KPM83050.1, KPM81828.1
Mixed, incl. Protein tyrosine phosphatase activity, and Na(+)/H(+) antiporter NhaD-like: KPM83042.1, KPM83043.1, KPM83044.1, KPM83045.1, KPM83046.1, KPM83047.1, KPM83048.1, KPM83049.1, KPM83050.1, KPM81828.1
Protein tyrosine phosphatase activity, and Sodium Bile acid symporter family: KPM83044.1, KPM83045.1, KPM83046.1, KPM83047.1, KPM83048.1
Mixed, incl. Virulence factor BrkB, and Lactone catabolic process: KPM84139.1, KPM84140.1, KPM84141.1, KPM84142.1, dtd
Mixed, incl. Amidohydrolase, and Glycine transporter: KPM83574.1, KPM83575.1, KPM83576.1, KPM83577.1, KPM83578.1, KPM83579.1
Mixed, incl. Methylglyoxal synthase, and Xenobiotic export from cell: KPM84848.1, KPM84849.1, KPM85027.1, KPM85028.1, KPM85029.1, mgsA, KPM85147.1, KPM85148.1, KPM79664.1, KPM79665.1
Mixed, incl. Methylglyoxal synthase, and Xenobiotic export from cell: KPM85027.1, KPM85028.1, KPM85029.1, mgsA, KPM85148.1
Mixed, incl. Phosphate ion transport, and Alkaline phosphatase: KPM85227.1, KPM85418.1, KPM85042.1, KPM84370.1, KPM84146.1, KPM84215.1, ppk, KPM84217.1, KPM84218.1, KPM84219.1, pstB, KPM84221.1, KPM84222.1, KPM84223.1, KPM84224.1, KPM84225.1, KPM84226.1, KPM84227.1, KPM83795.1, KPM82701.1, KPM82274.1, KPM82275.1, KPM82276.1, KPM82405.1, KPM81262.1, gppA
Mixed, incl. Phosphate ion transport, and Guanosine tetraphosphate biosynthetic process: KPM85418.1, KPM84215.1, ppk, KPM84217.1, KPM84218.1, KPM84219.1, pstB, KPM84221.1, KPM84222.1, KPM84223.1, KPM84224.1, KPM84225.1, KPM84226.1, KPM84227.1, KPM82701.1, KPM82405.1, gppA
Mixed, incl. Phosphate ion transport, and PhoU-like domain superfamily: KPM85418.1, KPM84218.1, KPM84219.1, pstB, KPM84221.1, KPM84222.1, KPM84223.1, KPM84224.1, KPM84225.1, KPM84226.1, KPM84227.1, KPM82701.1
Mixed, incl. PhoU-like domain superfamily, and Phosphate transport: KPM84222.1, KPM84223.1, KPM84224.1, KPM84225.1, KPM84226.1, KPM84227.1
Phosphate ion transport: KPM85418.1, KPM84218.1, KPM84219.1, pstB, KPM84221.1
Guanosine tetraphosphate biosynthetic process, and ACT domain: KPM84215.1, ppk, KPM84217.1, KPM82405.1, gppA
